Organism: Lactuca sativa
Source: MapMan bin assignment (PLAZA 5.0)

Endomembrane system (24):
Lsat_1_v5_gn_1_113741 Lsat_1_v5_gn_2_34721 Lsat_1_v5_gn_2_34761 Lsat_1_v5_gn_2_64140 Lsat_1_v5_gn_3_29821 Lsat_1_v5_gn_3_63981 Lsat_1_v5_gn_3_6640 Lsat_1_v5_gn_4_111120 Lsat_1_v5_gn_4_36001 Lsat_1_v5_gn_4_89060 Lsat_1_v5_gn_4_89080 Lsat_1_v5_gn_5_103081 Lsat_1_v5_gn_5_2880 Lsat_1_v5_gn_5_39981 Lsat_1_v5_gn_5_96741 Lsat_1_v5_gn_7_4740 Lsat_1_v5_gn_8_105101 Lsat_1_v5_gn_8_149361 Lsat_1_v5_gn_8_26901 Lsat_1_v5_gn_8_32380 Lsat_1_v5_gn_8_83641 Lsat_1_v5_gn_9_25981 Lsat_1_v5_gn_9_48160 Lsat_1_v5_gn_9_55320

Mitochondrion (15):
Lsat_1_v5_gn_2_104441, Lsat_1_v5_gn_2_29981, Lsat_1_v5_gn_2_98661, Lsat_1_v5_gn_4_12421, Lsat_1_v5_gn_4_184621, Lsat_1_v5_gn_5_112961, Lsat_1_v5_gn_5_126221, Lsat_1_v5_gn_5_145881, Lsat_1_v5_gn_5_146360, Lsat_1_v5_gn_5_148721, Lsat_1_v5_gn_5_153041, Lsat_1_v5_gn_7_32880, Lsat_1_v5_gn_8_47580, Lsat_1_v5_gn_8_88241, Lsat_1_v5_gn_8_9260

Plastid (21):
Lsat_1_v5_gn_1_119941, Lsat_1_v5_gn_1_19240, Lsat_1_v5_gn_1_76140, Lsat_1_v5_gn_3_103941, Lsat_1_v5_gn_3_85020, Lsat_1_v5_gn_4_27940, Lsat_1_v5_gn_4_37140, Lsat_1_v5_gn_5_52981, Lsat_1_v5_gn_5_64901, Lsat_1_v5_gn_5_70981, Lsat_1_v5_gn_6_31540, Lsat_1_v5_gn_6_39181, Lsat_1_v5_gn_7_31540, Lsat_1_v5_gn_7_40700, Lsat_1_v5_gn_8_12460, Lsat_1_v5_gn_8_160280, Lsat_1_v5_gn_8_80041, Lsat_1_v5_gn_9_107520, Lsat_1_v5_gn_9_116520, Lsat_1_v5_gn_9_49740, Lsat_1_v5_gn_9_84000

MapMan bin: Protein modification > targeting peptide maturation
Identifier: 18.11
Parent bin: Protein modification
Child terms with annotated genes: Protein modification > targeting peptide maturation > endomembrane system (24); Protein modification > targeting peptide maturation > mitochondrion (15); Protein modification > targeting peptide maturation > plastid (21)
